# O-Antigen nucleotide sugar biosynthesis - Staphylococcus chromogenes
KEGG pathway schr00541
Organism: Staphylococcus chromogenes (Prokaryotes > Bacteria > Bacilli > Staphylococcus)
The steps and any description are KEGG's general ones. This genome's genes are matched to them by orthology.
Class: Metabolism > Glycan biosynthesis and metabolism

UDP-ManNAcA biosynthesis, UDP-GlcNAc => UDP-ManNAcA (module M01014, complete in this genome)
(1) UDP-N-acetyl-alpha-D-glucosamine <=> UDP-N-acetyl-D-mannosamine (R00420, EC 5.1.3.14). Catalysed by UDP-N-acetylglucosamine 2-epimerase (non-hydrolysing): DWB92_03540.
(2) UDP-N-acetyl-D-mannosamine => UDP-N-acetyl-D-mannosaminouronate. UDP-N-acetyl-D-mannosamine + 2 NAD+ + H2O <=> UDP-N-acetyl-D-mannosaminouronate + 2 NADH + 2 H+ (R03317, EC 1.1.1.336). Catalysed by UDP-N-acetyl-D-mannosaminuronic acid dehydrogenase: DWB92_08550.

Further reactions
- D-Glucose 1-phosphate <=> UDP-glucose. UTP + D-Glucose 1-phosphate <=> Diphosphate + UDP-glucose (R00289, EC 2.7.7.9). Catalysed by UTP--glucose-1-phosphate uridylyltransferase: galU (DWB92_02360).
- N-Acetyl-alpha-D-glucosamine 1-phosphate => UDP-N-acetyl-alpha-D-glucosamine. UTP + N-Acetyl-alpha-D-glucosamine 1-phosphate <=> Diphosphate + UDP-N-acetyl-alpha-D-glucosamine (R00416, EC 2.7.7.23). Catalysed by bifunctional UDP-N-acetylglucosamine pyrophosphorylase / glucosamine-1-phosphate N-acetyltransferase: DWB92_11390.

Modules complete in this genome
- UDP-ManNAcA biosynthesis, UDP-GlcNAc => UDP-ManNAcA (M01014)
